AA46G00124 targets
Aethionema arabicum, PlantRegMap

Method: promoter scan with the factor's binding motif, no further support

Genes with the motif in their promoter (160):
AA128G00005, AA102G00045, AA41G00059, AA32G00730, AA33G00132, AA44G00136, AA38G00045, AA29G00262, AA771G00002, AA44G00002, AA44G00586, AA44G00028, AA5G00206, AA111G00006, AA35G00018, AA48G00023, AA106G00007, AA21G00055, AA18G00108, AA21G00038, AA25G00029, AA33G00098, AA21G00115, AA32G00147, AA118G00014,
AA123G00177, AA38G00056, AA254G00004, AA19G00168, AA11G00050, AA40G00322, AA54G00160, AA74G00020, AA32G01088, AA39G00065, AA47G00033, AA39G00520, AA1G00040, AA32G00660, AA32G00277, AA8G00120, AA33G00302, AA26G00014, AA61G00176, AA44G00050, AA11G00051, AA30G00168, AA15G00236, AA10G00364, AA39G00351,
AA102G00158, AA3G00005, AA32G00125, AA21G00393, AA32G00185, AA31G00712, AA65G00124, AA44G00299, AA21G00162, AA39G00487, AA180G00001, AA22G00014, AA154G00010, AA53G01352, AA90G00003, AA39G00330, AA15G00238, AA65G00137, AA25G00046, AA40G00425, AA15G00035, AA15G00237, AA14G00074, AA1178G00001, AA661G00001,
AA40G00486, AA211G00002, AA29G00218, AA102G00063, AA28G00030, AA44G00031, AA8G00121, AA53G00313, AA43G00085, AA4G00033, AA32G01223, AA38G00033, AA21G00548, AA606G00004, AA53G00401, AA8G00047, AA28G00020, AA19G00093, AA53G00561, AA124G00011, AA44G00272, AA4G00255, AA53G00748, AA21G00477, AA14G00079,
AA191G00004, AA21G00468, AA135G00007, AA26G00361, AA53G00007, AA15G00200, AA81G00037, AA53G00036, AA7G00051, AA32G00148, AA116G00004, AA19G00426, AA21G00256, AA6G00179, AA543G00002, AA147G00002, AA32G00872, AA39G00432, AA19G00122, AA32G00149, AA10G00449, AA16G00063, AA11G00152, AA54G00407, AA93G00217,
AA70G00016, AA740G00002, AA32G00541, AA39G00685, AA53G00595, AA29G00226, AA53G00725, AA18G00145, AA13G00126, AA32G01206, AA32G00975, AA102G00342, AA54G00007, AA70G00015, AA39G00251, AA57G00445, AA61G00231, AA33G00156, AA10G00001, AA12G00013, AA57G00500, AA546G00001, AA26G00716, AA111G00003, AA232G00007,
AA63G00046, AA32G01156, AA39G00298, AA35G00074, AA16G00021, AA3G00229, AA1615G00001, AA4G00222, AA90G00013, AA188G00002
